A KEGG organism pathway
Organism: Natrinema versiforme (Prokaryotes > Archaea > Methanobacteriota > Natrinema)
Projected from a reference pathway through KEGG orthologs, so not all of it need apply to this organism.

## Genes
  FEJ81_06300: transcription initiation factor IIB [K03124]
  FEJ81_06940: transcription initiation factor IIB [K03124]
  FEJ81_08485: transcription initiation factor IIB [K03124]
  FEJ81_09645: transcription initiation factor IIB 2 [K03124]
  FEJ81_15830: transcription initiation factor IIB [K03124]
  FEJ81_16875: transcription initiation factor IIB [K03124]
  FEJ81_17565: transcription initiation factor IIB family protein [K03124]
  FEJ81_18755: transcription initiation factor IIB family protein [K03124]
  FEJ81_19070: transcription initiation factor IIB family protein [K03124]
  FEJ81_19280: transcription initiation factor IIB [K03124]
  FEJ81_19295: transcription initiation factor IIB family protein [K03124]
  FEJ81_20335: transcription initiation factor IIB family protein [K03124]
  FEJ81_20990: transcription initiation factor IIB family protein [K03124]
  FEJ81_00605: TATA-box-binding protein [K03120]
  FEJ81_19165: TATA-box-binding protein [K03120]
  tfe (FEJ81_12315): transcription factor E [K03136]
  FEJ81_06930: DEAD/DEAH box helicase [K10843; EC 5.6.2.4]
  FEJ81_17655: ATP-dependent DNA helicase [K10844; EC 5.6.2.3]
  FEJ81_18495: ATP-dependent DNA helicase [K10844; EC 5.6.2.3]

The pathway described above: Basal transcription factors - Natrinema versiforme
KEGG pathway nvr03022
Class: Genetic Information Processing > Transcription
